A KEGG organism pathway
Organism: Paramisgurnus dabryanus (large-scale loach) (Eukaryotes > Animals > Fishes > Cypriniformes)
Genes are placed on KEGG's reference pathway by orthology. The organism may not use every step.

Genes
- dntt (135786731): DNA nucleotidylexotransferase [K00977; EC 2.7.7.31]
- poll (135746747): DNA polymerase lambda [K03512; EC 2.7.7.7, 4.2.99.-]
- 135766687: probable flap endonuclease 1 homolog [K04799; EC 3.1.-.-]
- fen1 (135785470): (RefSeq) flap endonuclease 1 [K04799; EC 3.1.-.-]
- prkdc (135778795): DNA-dependent protein kinase catalytic subunit [K06642; EC 2.7.11.1]
- lig4 (135776530): DNA ligase 4 [K10777; EC 6.5.1.1]
- mre11a (135752826): double-strand break repair protein MRE11 [K10865]
- rad50 (135776492): DNA repair protein RAD50 [K10866; EC 3.6.-.-]
- xrcc6 (135720359): ATP-dependent DNA helicase 2 subunit 1 [K10884]
- xrcc5 (135733605): ATP-dependent DNA helicase 2 subunit 2 [K10885]
- xrcc4 (135744229): DNA-repair protein XRCC4 [K10886]
- dclre1c (135747169): DNA cross-link repair 1C protein [K10887; EC 3.1.-.-]
- nhej1 (135783152): non-homologous end-joining factor 1 [K10980]

The pathway described above: Non-homologous end-joining - Paramisgurnus dabryanus (large-scale loach)
KEGG pathway pdab03450
Class: Genetic Information Processing > Replication and repair
